Phenylalanine, tyrosine and tryptophan biosynthesis in Thermococcus gammatolerans EJ3
Subsystem of KBase model GCF_000022365.1, a genome-scale metabolic model of Thermococcus gammatolerans EJ3. It holds 16 reactions and 9 genes.
The model file names no subsystems; reactions are grouped by the subsystem or pathway that their identifiers have in BiGG, VMH, KEGG or MetaCyc, so a group may be only a fragment of its pathway.

1. ATP:shikimate 3-phosphotransferase, EC 2.7.1.71
   ATP + Shikimate <=> ADP + H+ + 3-phosphoshikimate  (cytosol)
   Genes: TGAM_RS08070

2. Phosphoenolpyruvate:3-phosphoshikimate 5-O-(1-carboxyvinyl)-transferase, EC 2.5.1.19
   Phosphoenolpyruvate + 3-phosphoshikimate <=> Phosphate + 5-O--1-Carboxyvinyl-3-phosphoshikimate  (cytosol)
   Genes: aroA [TGAM_RS08065]

3. 5-O-(1-Carboxyvinyl)-3-phosphoshikimate phosphate-lyase (chorismate-forming), EC 4.2.3.5
   5-O--1-Carboxyvinyl-3-phosphoshikimate => Phosphate + Chorismate  (cytosol)
   Genes: aroC [TGAM_RS08060]

4. Chorismate pyruvate-lyase (amino-accepting), EC 4.1.3.27
   L-Glutamine + Chorismate => Pyruvate + L-Glutamate + H+ + Anthranilate  (cytosol)

5. N-(5-Phospho-D-ribosyl)anthranilate:pyrophosphate phosphoribosyl-transferase, EC 2.4.2.18
   Anthranilate + PRPP => PPi + H+ + N-5-phosphoribosyl-anthranilate  (cytosol)

6. N-(5-Phospho-beta-D-ribosyl)anthranilate ketol-isomerase, EC 5.3.1.24
   N-5-phosphoribosyl-anthranilate => 1-(2-carboxyphenylamino)-1-deoxyribulose 5-phosphate  (cytosol)

7. 1-(2-Carboxyphenylamino)-1-deoxy-D-ribulose-5-phosphate carboxy-lyase(cyclizing), EC 4.1.1.48
   H+ + 1-(2-carboxyphenylamino)-1-deoxyribulose 5-phosphate => H2O + CO2 + Indoleglycerol phosphate  (cytosol)

8. Chorismate pyruvatemutase, EC 5.4.99.5
   Chorismate => Prephenate  (cytosol)

9. Prephenate:NAD+ oxidoreductase(decarboxylating), EC 1.3.1.12
   NAD + Prephenate => NADH + CO2 + p-hydroxyphenylpyruvate  (cytosol)
   Genes: TGAM_RS08045

10. Prephenate:NADP+ oxidoreductase(decarboxylating), EC 1.3.1.13
   NADP + Prephenate => NADPH + CO2 + p-hydroxyphenylpyruvate  (cytosol)
   Genes: TGAM_RS08045

11. L-arogenate:2-oxoglutarate aminotransferase, EC 2.6.1.57, 2.6.1.78
   Oxaloacetate + Pretyrosine <=> L-Aspartate + Prephenate  (cytosol)
   Genes: TGAM_RS08050

12. prephenate hydro-lyase (decarboxylating; phenylpyruvate-forming), EC 4.2.1.51, 4.2.1.91
   H+ + Prephenate => H2O + CO2 + Phenylpyruvate  (cytosol)

13. Shikimate:NADP+ 3-oxidoreductase, EC 1.1.1.25, 1.1.1.282
   NADP + Shikimate <=> NADPH + H+ + 3-Dehydroshikimate  (cytosol)
   Genes: TGAM_RS08075

14. Phosphoenolpyruvate:D-erythrose-4-phosphate C-(1-carboxyvinyl)transferase (phosphate hydrolysing, 2-carboxy-2-oxoethyl-forming), EC 2.5.1.54, 4.1.2.15
   H2O + Phosphoenolpyruvate + D-Erythrose4-phosphate => Phosphate + DAHP  (cytosol)
   Genes: aroF [TGAM_RS08090]

15. 2-Dehydro-3-deoxy-D-arabino-heptonate 7-phosphate phosphate-lyase (cyclyzing), EC 4.2.3.4
   DAHP => Phosphate + 5-Dehydroquinate  (cytosol)
   Genes: aroB [TGAM_RS08085]

16. 3-Dehydroquinate hydro-lyase, EC 4.2.1.10
   5-Dehydroquinate => H2O + 3-Dehydroshikimate  (cytosol)
   Genes: TGAM_RS08080